Clusters of the STRING functional association network
Organism: Streptosporangium amethystogenes

Mixed, incl. Penicillin and cephalosporin biosynthesis, and ParB-like nuclease domain: GCA_000721075_04037; GCA_000721075_04038; GCA_000721075_04039; GCA_000721075_04040; GCA_000721075_04041; GCA_000721075_06243; GCA_000721075_06244; GCA_000721075_06245; GCA_000721075_08491; GCA_000721075_08512
Mixed, incl. AAA domain (dynein-related subfamily), and Thylakoid: GCA_000721075_04037; GCA_000721075_04038; GCA_000721075_04039; GCA_000721075_04040; GCA_000721075_04041
Mixed, incl. Erythromycin esterase, and Ricin-type beta-trefoil lectin domain-like: GCA_000721075_00869; GCA_000721075_00870; GCA_000721075_00871; GCA_000721075_00872; GCA_000721075_08260
Mixed, incl. Phosphotransferase enzyme family, and N-terminal domain of oxidoreductase: GCA_000721075_01396; GCA_000721075_01687; GCA_000721075_02421; GCA_000721075_03056; GCA_000721075_03456; GCA_000721075_04296; GCA_000721075_04297; GCA_000721075_04298; GCA_000721075_06349; GCA_000721075_07530; GCA_000721075_08474
Mixed, incl. FAD binding domain, and Alpha/beta hydrolase fold: GCA_000721075_06275; GCA_000721075_06276; GCA_000721075_06277; GCA_000721075_06278; GCA_000721075_06279
Mixed, incl. Nucleotidyltransferase domain, and Nitrogen utilization: GCA_000721075_01565; GCA_000721075_01566; GCA_000721075_01567; GCA_000721075_03935; GCA_000721075_04093; GCA_000721075_04094; GCA_000721075_04095; GCA_000721075_04307; GCA_000721075_04308; GCA_000721075_08492
Mixed, incl. Zinc-binding dehydrogenase, and Phosphotransferase enzyme family: GCA_000721075_01396; GCA_000721075_01687; GCA_000721075_03056; GCA_000721075_07530; GCA_000721075_08474
Mixed, incl. Nucleotidyltransferase domain, and Nitrogen utilization: GCA_000721075_01565; GCA_000721075_01566; GCA_000721075_01567; GCA_000721075_03935; GCA_000721075_08492
Mixed, incl. Flavodoxin-like fold, and Peptidase family M48: GCA_000721075_04829; GCA_000721075_04830; GCA_000721075_04831; GCA_000721075_05446; GCA_000721075_05447; GCA_000721075_05449
Mixed, incl. Listeria monocytogenes entry into host cells, and DNA geometric change: GCA_000721075_00740; GCA_000721075_00741; GCA_000721075_00742; GCA_000721075_00743; GCA_000721075_01110; GCA_000721075_01112
Mixed, incl. Nucleus, and Photosynthesis - antenna proteins: GCA_000721075_00026; GCA_000721075_00862; GCA_000721075_01918; GCA_000721075_02968; GCA_000721075_03221; GCA_000721075_04407; GCA_000721075_04408; GCA_000721075_04409; GCA_000721075_04410; GCA_000721075_04411; GCA_000721075_04828; GCA_000721075_05270; GCA_000721075_07085; GCA_000721075_07086; GCA_000721075_07087; GCA_000721075_07089; GCA_000721075_07090; GCA_000721075_07852
Mixed, incl. Photosynthesis - antenna proteins, and Chromatin remodeling: GCA_000721075_04407; GCA_000721075_04408; GCA_000721075_04409; GCA_000721075_04410; GCA_000721075_04411; GCA_000721075_07085; GCA_000721075_07086; GCA_000721075_07087; GCA_000721075_07089; GCA_000721075_07090
Mixed, incl. Peptidyl-lysine modification to peptidyl-hypusine, and Magnesium chelatase activity: GCA_000721075_04407; GCA_000721075_04408; GCA_000721075_04409; GCA_000721075_04410; GCA_000721075_04411
Mixed, incl. Chromatin remodeling, and AAA domain (dynein-related subfamily): GCA_000721075_07085; GCA_000721075_07086; GCA_000721075_07087; GCA_000721075_07089; GCA_000721075_07090
Nucleus, and Negative regulation of hydrolase activity: GCA_000721075_00026; GCA_000721075_00862; GCA_000721075_01918; GCA_000721075_02968; GCA_000721075_04828; GCA_000721075_07852
Phosphotransferase enzyme family, and Acyl-CoA dehydrogenase, C-terminal domain: GCA_000721075_02421; GCA_000721075_04296; GCA_000721075_04297; GCA_000721075_04298; GCA_000721075_06349
Histidine kinase, and Helix_turn_helix, Lux Regulon: GCA_000721075_00272; GCA_000721075_00273; GCA_000721075_00274; GCA_000721075_00439; GCA_000721075_00440; GCA_000721075_00877; GCA_000721075_01077; GCA_000721075_01078; GCA_000721075_01126; GCA_000721075_01165; GCA_000721075_01166; GCA_000721075_01387; GCA_000721075_01388; GCA_000721075_01411; GCA_000721075_01973; GCA_000721075_01974; GCA_000721075_02424; GCA_000721075_02869; GCA_000721075_02870; GCA_000721075_03047; GCA_000721075_03094; GCA_000721075_03095; GCA_000721075_03096; GCA_000721075_03441; GCA_000721075_03469; GCA_000721075_04064; GCA_000721075_04071; GCA_000721075_04599; GCA_000721075_04600; GCA_000721075_04741; GCA_000721075_04834; GCA_000721075_04835; GCA_000721075_04855; GCA_000721075_04856; GCA_000721075_04920; GCA_000721075_04921; GCA_000721075_04922; GCA_000721075_04971; GCA_000721075_04972; GCA_000721075_05237; GCA_000721075_05238; GCA_000721075_05274; GCA_000721075_05275; GCA_000721075_05289; GCA_000721075_05435; GCA_000721075_05436; GCA_000721075_05458; GCA_000721075_05459; GCA_000721075_05956; GCA_000721075_05957; GCA_000721075_06465; GCA_000721075_06466; GCA_000721075_06467; GCA_000721075_06514; GCA_000721075_06515; GCA_000721075_06878; GCA_000721075_07372; GCA_000721075_07375
Histidine kinase, and Helix_turn_helix, Lux Regulon: GCA_000721075_00272; GCA_000721075_00273; GCA_000721075_00274; GCA_000721075_00439; GCA_000721075_00440; GCA_000721075_00877; GCA_000721075_01077; GCA_000721075_01078; GCA_000721075_01126; GCA_000721075_01165; GCA_000721075_01166; GCA_000721075_01387; GCA_000721075_01388; GCA_000721075_01411; GCA_000721075_01973; GCA_000721075_01974; GCA_000721075_02424; GCA_000721075_02869; GCA_000721075_02870; GCA_000721075_03441; GCA_000721075_03469; GCA_000721075_04599; GCA_000721075_04600; GCA_000721075_04741; GCA_000721075_04834; GCA_000721075_04835; GCA_000721075_04855; GCA_000721075_04856; GCA_000721075_04920; GCA_000721075_04921; GCA_000721075_04922; GCA_000721075_04971; GCA_000721075_04972; GCA_000721075_05237; GCA_000721075_05238; GCA_000721075_05274; GCA_000721075_05275; GCA_000721075_05289; GCA_000721075_05435; GCA_000721075_05436; GCA_000721075_05458; GCA_000721075_05459; GCA_000721075_05956; GCA_000721075_05957; GCA_000721075_06465; GCA_000721075_06466; GCA_000721075_06467; GCA_000721075_06514; GCA_000721075_06515; GCA_000721075_07372; GCA_000721075_07375
Histidine kinase, and Helix_turn_helix, Lux Regulon: GCA_000721075_00439; GCA_000721075_00440; GCA_000721075_00877; GCA_000721075_01077; GCA_000721075_01078; GCA_000721075_01126; GCA_000721075_01165; GCA_000721075_01166; GCA_000721075_01387; GCA_000721075_01388; GCA_000721075_01411; GCA_000721075_01973; GCA_000721075_01974; GCA_000721075_02424; GCA_000721075_02869; GCA_000721075_02870; GCA_000721075_03441; GCA_000721075_03469; GCA_000721075_04599; GCA_000721075_04600; GCA_000721075_04741; GCA_000721075_04834; GCA_000721075_04835; GCA_000721075_04920; GCA_000721075_04921; GCA_000721075_04922; GCA_000721075_04971; GCA_000721075_04972; GCA_000721075_05274; GCA_000721075_05275; GCA_000721075_05289; GCA_000721075_05435; GCA_000721075_05436; GCA_000721075_05458; GCA_000721075_05459; GCA_000721075_05956; GCA_000721075_05957; GCA_000721075_06465; GCA_000721075_06466; GCA_000721075_06467; GCA_000721075_06514; GCA_000721075_06515; GCA_000721075_07372; GCA_000721075_07375
Histidine kinase, and Helix_turn_helix, Lux Regulon: GCA_000721075_00439; GCA_000721075_00440; GCA_000721075_00877; GCA_000721075_01077; GCA_000721075_01078; GCA_000721075_01126; GCA_000721075_01165; GCA_000721075_01166; GCA_000721075_01973; GCA_000721075_01974; GCA_000721075_02424; GCA_000721075_02869; GCA_000721075_02870; GCA_000721075_03441; GCA_000721075_03469; GCA_000721075_04599; GCA_000721075_04600; GCA_000721075_04741; GCA_000721075_04834; GCA_000721075_04835; GCA_000721075_04920; GCA_000721075_04921; GCA_000721075_04922; GCA_000721075_04971; GCA_000721075_04972; GCA_000721075_05289; GCA_000721075_05435; GCA_000721075_05436; GCA_000721075_05458; GCA_000721075_05459; GCA_000721075_05956; GCA_000721075_05957; GCA_000721075_06514; GCA_000721075_06515; GCA_000721075_07372; GCA_000721075_07375
Histidine kinase, and Helix_turn_helix, Lux Regulon: GCA_000721075_00439; GCA_000721075_00440; GCA_000721075_00877; GCA_000721075_01077; GCA_000721075_01078; GCA_000721075_01126; GCA_000721075_02424; GCA_000721075_03441; GCA_000721075_03469; GCA_000721075_04599; GCA_000721075_04600; GCA_000721075_04741; GCA_000721075_04834; GCA_000721075_04835; GCA_000721075_04920; GCA_000721075_04921; GCA_000721075_04922; GCA_000721075_04971; GCA_000721075_04972; GCA_000721075_05289; GCA_000721075_05458; GCA_000721075_05459; GCA_000721075_06514; GCA_000721075_06515; GCA_000721075_07372; GCA_000721075_07375
Histidine kinase, and Helix_turn_helix, Lux Regulon: GCA_000721075_00439; GCA_000721075_00440; GCA_000721075_01077; GCA_000721075_01078; GCA_000721075_04599; GCA_000721075_04600; GCA_000721075_04741; GCA_000721075_05289; GCA_000721075_05458; GCA_000721075_05459; GCA_000721075_07372; GCA_000721075_07375
Histidine kinase, and Helix_turn_helix, Lux Regulon: GCA_000721075_04599; GCA_000721075_04600; GCA_000721075_04741; GCA_000721075_05289; GCA_000721075_05458; GCA_000721075_05459
Histidine kinase, and Helix_turn_helix, Lux Regulon: GCA_000721075_00877; GCA_000721075_01126; GCA_000721075_02424; GCA_000721075_03441; GCA_000721075_03469; GCA_000721075_04834; GCA_000721075_04835; GCA_000721075_04920; GCA_000721075_04921; GCA_000721075_04922
Histidine kinase, and Phosphoprotein: GCA_000721075_00877; GCA_000721075_01126; GCA_000721075_02424; GCA_000721075_03441; GCA_000721075_03469
Putative sensor, and Helix_turn_helix, Lux Regulon: GCA_000721075_01165; GCA_000721075_01166; GCA_000721075_05435; GCA_000721075_05436; GCA_000721075_05956; GCA_000721075_05957
Histidine kinase, and Bacterial transcriptional activator domain: GCA_000721075_01387; GCA_000721075_01388; GCA_000721075_06465; GCA_000721075_06466; GCA_000721075_06467
Mixed, incl. Thiolase, C-terminal domain, and Flavin reductase like domain: GCA_000721075_04451; GCA_000721075_04452; GCA_000721075_04453; GCA_000721075_04454; GCA_000721075_04455; GCA_000721075_04456
Histidine kinase, and Helix_turn_helix, Lux Regulon: GCA_000721075_00272; GCA_000721075_00273; GCA_000721075_00274; GCA_000721075_05237; GCA_000721075_05238
Mixed, incl. Putative sensor, and cheY-homologous receiver domain: GCA_000721075_06484; GCA_000721075_06879; GCA_000721075_07426; GCA_000721075_07427; GCA_000721075_07428; GCA_000721075_07429
Mixed, incl. ABC-2 type transporter, and Histidine kinase: GCA_000721075_00514; GCA_000721075_00515; GCA_000721075_00516; GCA_000721075_00517; GCA_000721075_01585; GCA_000721075_01634; GCA_000721075_04353; GCA_000721075_04354; GCA_000721075_04355; GCA_000721075_04356
ABC-2 family transporter protein, and Histidine kinase: GCA_000721075_01634; GCA_000721075_04353; GCA_000721075_04354; GCA_000721075_04355; GCA_000721075_04356
Mixed, incl. Cilium, and Insertion element 4 transposase N-terminal: GCA_000721075_05415; GCA_000721075_05416; GCA_000721075_05417; GCA_000721075_05418; GCA_000721075_05419
Mixed, incl. Putative sensor, and Enoyl-(Acyl carrier protein) reductase: GCA_000721075_04637; GCA_000721075_04638; GCA_000721075_04639; GCA_000721075_04640; GCA_000721075_04642; GCA_000721075_04643
Mixed, incl. Alpha/beta hydrolase fold, and Alpha/beta hydrolase family: GCA_000721075_00978; GCA_000721075_01117; GCA_000721075_01810; GCA_000721075_01811; GCA_000721075_01812; GCA_000721075_02529; GCA_000721075_03695; GCA_000721075_04406; GCA_000721075_04655; GCA_000721075_04816; GCA_000721075_04819; GCA_000721075_06441; GCA_000721075_06604; GCA_000721075_07186; GCA_000721075_07452; GCA_000721075_08213; GCA_000721075_08316; GCA_000721075_08509; GCA_000721075_08510
Mixed, incl. Histidine kinase, and DNA recombination: GCA_000721075_08244; GCA_000721075_08245; GCA_000721075_08246; GCA_000721075_08247; GCA_000721075_08248
Mixed, incl. Histidine kinase, and Helix_turn_helix, Lux Regulon: GCA_000721075_08337; GCA_000721075_08338; GCA_000721075_08339; GCA_000721075_08340; GCA_000721075_08341
Alpha/beta hydrolase fold, and Alpha/beta hydrolase family: GCA_000721075_00978; GCA_000721075_01117; GCA_000721075_02529; GCA_000721075_03695; GCA_000721075_04406; GCA_000721075_04655; GCA_000721075_04816; GCA_000721075_04819; GCA_000721075_06441; GCA_000721075_06604; GCA_000721075_07452; GCA_000721075_08213; GCA_000721075_08316
Mixed, incl. Threonine catabolic process, and Polyketide cyclase / dehydrase and lipid transport: GCA_000721075_07233; GCA_000721075_07234; GCA_000721075_07235; GCA_000721075_07236; GCA_000721075_07237; GCA_000721075_07238
Mixed, incl. Arsenite transmembrane transporter activity, and Ion channel: GCA_000721075_04077; GCA_000721075_04078; GCA_000721075_04079; GCA_000721075_04080; GCA_000721075_04081; GCA_000721075_04082
